Chromatin organisation > histone chaperone activities > CAF1 histone chaperone complex > component CAF1b/FAS2
Vaccinium macrocarpon, MapMan bin assignment (PLAZA 5.0)

Identifier: 12.2.1.2
Parent bin: Chromatin organisation > histone chaperone activities > CAF1 histone chaperone complex

Genes assigned to this bin (1):
- vmacro12864
